A KEGG organism pathway
Organism: Sulfurovum indicum (Prokaryotes > Bacteria > Campylobacterota > Sulfurovum)
The steps and any description are KEGG's general ones. This genome's genes are matched to them by orthology.

## Reaction sequence 1
(1) GDP-mannose => GDP-4-dehydro-6-deoxy-D-mannose. GDP-mannose <=> GDP-4-dehydro-6-deoxy-D-mannose + H2O (R00888, EC 4.2.1.47). Catalysed by GDPmannose 4,6-dehydratase: gmd (IMZ28_03795).
(2) GDP-4-dehydro-6-deoxy-D-mannose => GDP-L-fucose. GDP-L-fucose + NADP+ <=> GDP-4-dehydro-6-deoxy-D-mannose + NADPH + H+ (R05692, EC 1.1.1.271). Catalysed by GDP-L-fucose synthase: IMZ28_03805.

## Reaction sequence 2 (genes listed for only part of it)
(1) D-Mannose => D-Mannose 6-phosphate. Reaction R01326. No gene is listed for this step.
(2) D-Mannose 6-phosphate <=> D-Mannose 1-phosphate (R01818, EC 5.4.2.8). Catalysed by phosphomannomutase / phosphoglucomutase: IMZ28_00230, IMZ28_02485.
(3) D-Mannose 1-phosphate => GDP-mannose. GTP + D-Mannose 1-phosphate <=> Diphosphate + GDP-mannose (R00885, EC 2.7.7.13). Catalysed by mannose-1-phosphate guanylyltransferase: IMZ28_00185; mannose-1-phosphate guanylyltransferase: IMZ28_00180, IMZ28_03785.

## Further reactions
D-Fructose 6-phosphate => D-Fructose 1,6-bisphosphate. ATP + D-Fructose 6-phosphate <=> ADP + D-Fructose 1,6-bisphosphate (R00756, EC 2.7.1.11). Catalysed by 6-phosphofructokinase 1: IMZ28_05090.
D-Fructose 1,6-bisphosphate => D-Fructose 6-phosphate. D-Fructose 1,6-bisphosphate + H2O <=> D-Fructose 6-phosphate + Orthophosphate (R00762, EC 3.1.3.11). Catalysed by fructose-1,6-bisphosphatase I: IMZ28_05440.
D-Fructose 1,6-bisphosphate <=> D-Glyceraldehyde 3-phosphate. D-Fructose 1,6-bisphosphate <=> Glycerone phosphate + D-Glyceraldehyde 3-phosphate (R01068, EC 4.1.2.13). Catalysed by fructose-bisphosphate aldolase, class II: fbaA (IMZ28_02990).
D-Glyceraldehyde 3-phosphate <=> Glycerone phosphate (R01015, EC 5.3.1.1). Catalysed by triosephosphate isomerase (TIM): IMZ28_01270.
D-Fructose 1-phosphate <=> Glycerone phosphate + D-Glyceraldehyde (R02568, EC 4.1.2.13). Catalysed by fructose-bisphosphate aldolase, class II: fbaA.
L-Fuculose 1-phosphate => (S)-Lactaldehyde + Glycerone phosphate. L-Fuculose 1-phosphate <=> Glycerone phosphate + (S)-Lactaldehyde (R02262, EC 4.1.2.17). Catalysed by L-fuculose-phosphate aldolase: IMZ28_07785.
D-Allose 6-phosphate <=> D-Allulose 6-phosphate (R09030, EC 5.3.1.6). Catalysed by ribose 5-phosphate isomerase B: rpiB (IMZ28_04960).

This pathway is Fructose and mannose metabolism - Sulfurovum indicum.
KEGG pathway sinu00051
Class: Metabolism > Carbohydrate metabolism

## Modules complete in this genome
GDP-L-Fuc biosynthesis, GDP-Man => GDP-L-Fuc (M01016)
